A KEGG organism pathway
Organism: Phyllobacterium sp. 628 (Prokaryotes > Bacteria > Alphaproteobacteria > Phyllobacterium)
Derived from the reference map by orthology, which does not show that the pathway is active here.

Reaction sequence 1 (genes listed for only part of it):
1. 3-Phospho-D-glycerate => 3-Phosphonooxypyruvate. 3-Phospho-D-glycerate + NAD+ <=> 3-Phosphonooxypyruvate + NADH + H+ (R01513, EC 1.1.1.95). Catalysed by D-3-phosphoglycerate dehydrogenase / 2-oxoglutarate reductase: HB779_02340.
2. 3-Phosphonooxypyruvate => O-Phospho-L-serine. O-Phospho-L-serine + 2-Oxoglutarate <=> 3-Phosphonooxypyruvate + L-Glutamate (R04173, EC 2.6.1.52). Catalysed by phosphoserine aminotransferase: HB779_02345.
3. O-Phospho-L-serine => L-Serine. Reaction R00582. No gene is listed for this step.

Further reactions:
- Glycine => L-Serine. 5,10-Methylenetetrahydrofolate + Glycine + H2O <=> Tetrahydrofolate + L-Serine (R00945, EC 2.1.2.1). Catalysed by glycine hydroxymethyltransferase: HB779_12405.
- D-Glycerate => 2-Phospho-D-glycerate. D-Glycerate + ATP <=> 2-Phospho-D-glycerate + ADP (R08572, EC 2.7.1.165). Catalysed by glycerate 2-kinase: HB779_08360.
- 2-Phospho-D-glycerate <=> Phosphoenolpyruvate. 2-Phospho-D-glycerate <=> Phosphoenolpyruvate + H2O (R00658, EC 4.2.1.11). Catalysed by enolase 1/2/3: eno (HB779_13590).
- Oxaloacetate => (S)-Malate. (S)-Malate + NAD+ <=> Oxaloacetate + NADH + H+ (R00342, EC 1.1.1.37). Catalysed by malate dehydrogenase: mdh (HB779_03965).
- Acetate <=> Acetyl phosphate. ATP + Acetate <=> ADP + Acetyl phosphate (R00315, EC 2.7.2.1). Catalysed by acetate kinase: HB779_21440.
- (2R)-3-Sulfolactate => 3-Sulfopyruvate. (2R)-3-Sulfolactate + NAD+ <=> 3-Sulfopyruvate + NADH + H+ (R07136, EC 1.1.1.37). Catalysed by malate dehydrogenase: mdh.
- Trimethylamine => 2-(Methylthio)ethanesulfonate. Trimethylamine + Coenzyme M <=> 2-(Methylthio)ethanesulfonate + Dimethylamine (R09124, EC 2.1.1.250). Catalysed by trimethylamine---corrinoid protein Co-methyltransferase: HB779_17865.
- Glycerone phosphate <=> D-Fructose 1,6-bisphosphate. D-Fructose 1,6-bisphosphate <=> Glycerone phosphate + D-Glyceraldehyde 3-phosphate (R01068, EC 4.1.2.13). Catalysed by fructose-bisphosphate aldolase, class I: HB779_02805.
- D-Fructose 1,6-bisphosphate => D-Fructose 6-phosphate. D-Fructose 1,6-bisphosphate + H2O <=> D-Fructose 6-phosphate + Orthophosphate (R00762, EC 3.1.3.11). Catalysed by fructose-1,6-bisphosphatase II / sedoheptulose-1,7-bisphosphatase: glpX (HB779_15490).
- D-Fructose 6-phosphate => D-Fructose 1,6-bisphosphate. ATP + D-Fructose 6-phosphate <=> ADP + D-Fructose 1,6-bisphosphate (R00756, EC 2.7.1.11). Catalysed by ATP-dependent phosphofructokinase / diphosphate-dependent phosphofructokinase: HB779_24705.
- L-Serine => 5,10-Methylenetetrahydromethanopterin. L-Serine + 5,6,7,8-Tetrahydromethanopterin <=> 5,10-Methylenetetrahydromethanopterin + Glycine + H2O (R09099, EC 2.1.2.1). Catalysed by glycine hydroxymethyltransferase: HB779_12405.
- 2-Phospho-D-glycerate <=> 3-Phospho-D-glycerate (R01518, EC 5.4.2.11). Catalysed by 2,3-bisphosphoglycerate-dependent phosphoglycerate mutase: HB779_04785.
- Formate => CO2. Formate + NAD+ <=> H+ + CO2 + NADH (R00519, EC 1.17.1.9). Catalysed by formate dehydrogenase major subunit: fdhF (HB779_08980); formate dehydrogenase iron-sulfur subunit: HB779_08975; formate dehydrogenase subunit delta: HB779_08990.
- S-(Hydroxymethyl)glutathione => S-Formylglutathione. S-(Hydroxymethyl)glutathione + NAD+ <=> S-Formylglutathione + NADH + H+ (R06983, EC 1.1.1.284). Catalysed by S-(hydroxymethyl)glutathione dehydrogenase / alcohol dehydrogenase: HB779_06640.
- S-Formylglutathione => Formate. S-Formylglutathione + H2O <=> Formate + Glutathione (R00527, EC 3.1.2.12). Catalysed by S-formylglutathione hydrolase: fghA (HB779_06655).
- 5,6,7,8-Tetrahydromethanopterin + Formaldehyde => 5,10-Methylenetetrahydromethanopterin. 5,6,7,8-Tetrahydromethanopterin + Formaldehyde <=> 5,10-Methylenetetrahydromethanopterin + H2O (R08058, EC 4.2.1.147). Catalysed by 5,6,7,8-tetrahydromethanopterin hydro-lyase: fae (HB779_00970).
- N-Methyl-L-glutamate => Formaldehyde. N-Methyl-L-glutamate + Acceptor + H2O <=> L-Glutamate + Formaldehyde + Reduced acceptor (R00609, EC 1.5.99.5). Catalysed by methylglutamate dehydrogenase subunit A: HB779_08430; methylglutamate dehydrogenase subunit B: HB779_17960; methylglutamate dehydrogenase subunit C: HB779_17965; methylglutamate dehydrogenase subunit D: HB779_17970.

This pathway is Methane metabolism - Phyllobacterium sp. 628.
KEGG pathway phyl00680
Class: Metabolism > Energy metabolism

Methane is metabolized principally by methanotrophs and methanogens in the global carbon cycle. Methanotrophs consume methane as the only source of carbon, while methanogens produce methane as a metabolic byproduct. Methylotrophs, which are microorganisms that can obtain energy for growth by oxidizing one-carbon compounds, such as methanol and methane, are situated between methanotrophs and methanogens. Methanogens can obtain energy for growth by converting a limited number of substrates to methane under anaerobic conditions. Three types of methanogenic pathways are known: CO2 to methane, methanol to methane, and acetate to methane. Methanogens use 2-mercaptoethanesulfonate (CoM; coenzyme M) as the terminal methyl carrier in methanogenesis and have four enzymes for CoM biosynthesis. Coenzyme B-Coenzyme M heterodisulfide reductase (Hdr), requiring for the final reaction steps of methanogenic pathway, is divided into two types: cytoplasmic HdrABC in most methanogens and membrane-bound HdrED in Methanosarcina species. In methanotrophs and methyltrophs methane is oxidized to form formaldehyde, which is at the diverging point for further oxidation to CO2 for energy source and assimilation for biosynthesis. There are three pathways that convert formaldehyde to C2 or C3 compounds: serine pathway, ribulose monophosphate pathway, and xylulose monophosphate pathway. The first two pathways are found in prokaryotes and the third is found in yeast. As a special case of methylotrophs, various amines can be used as carbon sources in trimethylamine metabolism.
